MapMan bin: Cell cycle organisation > mitosis and meiosis > meiotic recombination > DNA strand exchange > HOP2-MND1 presynaptic filament stabilization complex > component MND1
Species: Medicago truncatula
Database: MapMan bin assignment (PLAZA 5.0)
Identifier: 13.3.5.4.5.1
Parent bin: Cell cycle organisation > mitosis and meiosis > meiotic recombination > DNA strand exchange > HOP2-MND1 presynaptic filament stabilization complex

Genes assigned to this bin (1):
- Medtr6g090585
